L-arginine biosynthesis in Amycolatopsis decaplanina DSM 44594

Class: Amino-acid biosynthesis. Proteins placed by automatic annotation (unreviewed entries).

Sub-pathway: N(2)-acetyl-L-ornithine from L-glutamate
Step 1 of 4: amino-acid N-acetyltransferase (EC 2.3.1.1); glutamate N-acetyltransferase (EC 2.3.1.35). Genes: argJ (H074_00407, M2YT08)
  L-glutamate + acetyl-CoA = N-acetyl-L-glutamate + CoA + H(+) [RHEA:24292]
  N(2)-acetyl-L-ornithine + L-glutamate = N-acetyl-L-glutamate + L-ornithine [RHEA:15349]
Step 2 of 4: acetylglutamate kinase (EC 2.7.2.8). Genes: argB (H074_00402, M2ZXK7)
  N-acetyl-L-glutamate + ATP = N-acetyl-L-glutamyl 5-phosphate + ADP [RHEA:14629]
Step 3 of 4: N-acetyl-gamma-glutamyl-phosphate reductase (EC 1.2.1.38). Genes: argC (H074_00412, M2XVU1)
  N-acetyl-L-glutamate 5-semialdehyde + phosphate + NADP(+) = N-acetyl-L-glutamyl 5-phosphate + NADPH + H(+) [RHEA:21588]
Step 4 of 4: acetylornithine transaminase (EC 2.6.1.11). Genes: argD (H074_00397, M2ZWG6)
  N(2)-acetyl-L-ornithine + 2-oxoglutarate = N-acetyl-L-glutamate 5-semialdehyde + L-glutamate [RHEA:18049]

Sub-pathway: carbamoyl phosphate from bicarbonate
Step 1 of 1: carbamoyl-phosphate synthase (glutamine-hydrolyzing) (EC 6.3.5.5). Genes: carA (H074_08595, M2ZM75)
  hydrogencarbonate + L-glutamine + 2 ATP + H2O = carbamoyl phosphate + L-glutamate + 2 ADP + phosphate + 2 H(+) [RHEA:18633]
  L-glutamine + H2O = L-glutamate + NH4(+) [RHEA:15889]
Step 1 of 1: carbamoyl-phosphate synthase (glutamine-hydrolyzing) (EC 6.3.5.5); carbamoyl-phosphate synthase (ammonia) (EC 6.3.4.16). Genes: carB (H074_08600, M2ZNM7)
  hydrogencarbonate + L-glutamine + 2 ATP + H2O = carbamoyl phosphate + L-glutamate + 2 ADP + phosphate + 2 H(+) [RHEA:18633]
  hydrogencarbonate + NH4(+) + 2 ATP = carbamoyl phosphate + 2 ADP + phosphate + 2 H(+) [RHEA:18029]

Sub-pathway: L-arginine from L-ornithine and carbamoyl phosphate
Step 2 of 3: argininosuccinate synthase (EC 6.3.4.5). Genes: argG (H074_21417, M2X7Y7)
  L-citrulline + L-aspartate + ATP = 2-(N(omega)-L-arginino)succinate + AMP + diphosphate + H(+) [RHEA:10932]
Step 3 of 3: argininosuccinate lyase (EC 4.3.2.1). Genes: argH (H074_00377, M2ZXK0)
  2-(N(omega)-L-arginino)succinate = fumarate + L-arginine [RHEA:24020]

Not placed at a step:
Other members. Genes: argR (H074_00387, M2XVT7), H074_00382 (M2YT04)
